Organism: Homoserinimonas aerilata. Proteins placed by automatic annotation (unreviewed entries).

Member: alpha,alpha-trehalose-phosphate synthase (UDP-forming) (EC 2.4.1.15). Genes: FB562_0563 (A0A542YHC6)
  D-glucose 6-phosphate + UDP-alpha-D-glucose = alpha,alpha-trehalose 6-phosphate + UDP + H(+) [RHEA:18889]
Member: trehalose-phosphatase (EC 3.1.3.12). Genes: FB562_0564 (A0A542YHK5)
  alpha,alpha-trehalose 6-phosphate + H2O = alpha,alpha-trehalose + phosphate [RHEA:23420]

Pathway: trehalose biosynthesis (glycan biosynthesis) in Homoserinimonas aerilata.
